L-lysine biosynthesis via DAP pathway in Candidatus Methanoperedens nitratireducens

Class: Amino-acid biosynthesis. Proteins placed by automatic annotation (unreviewed entries).

Sub-pathway: (S)-tetrahydrodipicolinate from L-aspartate
Step 1 of 4: aspartate kinase (EC 2.7.2.4). Genes: ANME2D_00050 (A0A062V1N3), MNV_20088 (A0A284VN88)
  L-aspartate + ATP = 4-phospho-L-aspartate + ADP [RHEA:23776]
Step 2 of 4: aspartate-semialdehyde dehydrogenase (EC 1.2.1.11). Genes: asd (ANME2D_03208, A0A062UVX5), asd (MNV_1180001, A0A284VJF9)
  L-aspartate 4-semialdehyde + phosphate + NADP(+) = 4-phospho-L-aspartate + NADPH + H(+) [RHEA:24284]
Step 3 of 4: 4-hydroxy-tetrahydrodipicolinate synthase (EC 4.3.3.7). Genes: dapA (ANME2D_00924, A0A062V5A9), dapA (MNV_330043, A0A284VQ20)
  L-aspartate 4-semialdehyde + pyruvate = (2S,4S)-4-hydroxy-2,3,4,5-tetrahydrodipicolinate + H2O + H(+) [RHEA:34171]
Step 4 of 4: 4-hydroxy-tetrahydrodipicolinate reductase (EC 1.17.1.8). Genes: dapB (ANME2D_00925, A0A062V7I2), dapB (MNV_330042, A0A284VQ21)
  (S)-2,3,4,5-tetrahydrodipicolinate + NAD(+) + H2O = (2S,4S)-4-hydroxy-2,3,4,5-tetrahydrodipicolinate + NADH + H(+) [RHEA:35323]
  (S)-2,3,4,5-tetrahydrodipicolinate + NADP(+) + H2O = (2S,4S)-4-hydroxy-2,3,4,5-tetrahydrodipicolinate + NADPH + H(+) [RHEA:35331]

Sub-pathway: DL-2,6-diaminopimelate from LL-2,6-diaminopimelate
Step 1 of 1: diaminopimelate epimerase (EC 5.1.1.7). Genes: dapF (ANME2D_01002, A0A062V7N8), dapF (MNV_590018, A0A284VS20)
  (2S,6S)-2,6-diaminopimelate = meso-2,6-diaminopimelate [RHEA:15393]

Sub-pathway: L-lysine from DL-2,6-diaminopimelate
Step 1 of 1: diaminopimelate decarboxylase (EC 4.1.1.20). Genes: lysA (ANME2D_01769, A0A062V8L6), lysA (MNV_1230023, A0A284VK22)
  meso-2,6-diaminopimelate + H(+) = L-lysine + CO2 [RHEA:15101]
